One subsystem of EMBL GEMs Microvirga vignae BR3299, a genome-scale metabolic model of Microvirga vignae BR3299: 10 reactions and 17 genes.
The model file names no subsystems; reactions are grouped by the subsystem or pathway that their identifiers have in BiGG, VMH, KEGG or MetaCyc, so a group may be only a fragment of its pathway.

- NADP+ + D-Serine ⇌ 2-Aminomalonate semialdehyde + H+ + NADPH in the cytosol. D-serine dehydrogenase, encoded by WP_047188288.1.
- NADP+ + L-Serine ⇌ 2-Aminomalonate semialdehyde + H+ + NADPH in the cytosol. L-serine dehydrogenase (EC 1.1.1.276), encoded by WP_047188288.1.
- ATP + (R)-Glycerate → D-Glycerate 2-phosphate + ADP + H+ in the cytosol. Glycerate kinase (EC 2.7.1.31), encoded by WP_047191627.1.
- 3-Phospho-D-glycerate + NAD+ → 3-Phosphohydroxypyruvate + H+ + NADH in the cytosol. Phosphoglycerate dehydrogenase (EC 1.1.1.95), encoded by WP_047187388.1 or WP_047190410.1 or WP_047190539.1 or WP_047191438.1 or WP_052954496.1 or WP_084731602.1.
- 3-Phosphohydroxypyruvate + L-Glutamate → 2-Oxoglutarate + O-Phospho-L-serine in the cytosol. Phosphoserine transaminase (EC 2.6.1.52), encoded by WP_047190540.1.
- H2O + O-Phospho-L-serine → Phosphate + L-Serine in the cytosol. Phosphoserine phosphatase (L-serine) (EC 3.1.3.3), encoded by WP_047188695.1.
- L-Serine + 5,6,7,8-Tetrahydrofolate ⇌ Glycine + H2O + 5,10-Methylenetetrahydrofolate in the cytosol. Glycine hydroxymethyltransferase, reversible (EC 2.1.2.1), encoded by WP_047187241.1.
- Acetyl-CoA + Glycine ⇌ L-2-Amino-3-oxobutanoate + CoA in the cytosol. Glycine C-acetyltransferase (EC 2.3.1.37), encoded by WP_047189669.1.
- L-Serine → Ammonium + Pyruvate in the cytosol. L-serine deaminase (EC 4.3.1.19), encoded by WP_047188631.1 or WP_047190897.1 or WP_047191399.1 or WP_084730788.1.
- NAD+ + L-Threonine → L-2-Amino-3-oxobutanoate + H+ + NADH in the cytosol. L-threonine dehydrogenase (EC 1.1.1.103), encoded by WP_052954662.1.

Subsystem: Glycine and Serine Metabolism